Alpha-ribazole biosynthesis in Cohnella herbarum

Class: Nucleoside biosynthesis. Proteins placed by automatic annotation (unreviewed entries).

Sub-pathway: alpha-ribazole from 5,6-dimethylbenzimidazole
Step 1 of 2: nicotinate-nucleotide--dimethylbenzimidazole phosphoribosyltransferase (EC 2.4.2.21). Genes: cobT (HH215_02370, A0A7Z2VFM0)
  5,6-dimethylbenzimidazole + nicotinate beta-D-ribonucleotide = alpha-ribazole 5'-phosphate + nicotinate + H(+) [RHEA:11196]
